Adenosylcobalamin biosynthesis in Cognatiyoonia sediminum

Class: Cofactor biosynthesis. Proteins placed by automatic annotation (unreviewed entries).

Sub-pathway: cob(II)yrinate a,c-diamide from precorrin-2 (aerobic route)
Step 9 of 10: hydrogenobyrinic acid a,c-diamide synthase (glutamine-hydrolyzing) (EC 6.3.5.9). Genes: cobB (SAMN05444003_0425, A0A1M5LR08)
  hydrogenobyrinate + 2 L-glutamine + 2 ATP + 2 H2O = hydrogenobyrinate a,c-diamide + 2 L-glutamate + 2 ADP + 2 phosphate + 2 H(+) [RHEA:12544]

Sub-pathway: cob(II)yrinate a,c-diamide from sirohydrochlorin (anaerobic route)
Step 6 of 10: cobalt-precorrin-5B (C(1))-methyltransferase (EC 2.1.1.195). Genes: cbiD (SAMN05444003_0427, A0A1M5LR56)
  Co-precorrin-5B + S-adenosyl-L-methionine = Co-precorrin-6A + S-adenosyl-L-homocysteine [RHEA:26285]

Sub-pathway: adenosylcobalamin from cob(II)yrinate a,c-diamide
Step 2 of 7: corrinoid adenosyltransferase (EC 2.5.1.17). Genes: SAMN05444003_1819 (A0A1M5PSU4), SAMN05444003_2659 (A0A1M5RMS9)
  2 cob(II)alamin + reduced [electron-transfer flavoprotein] + 2 ATP = 2 adenosylcob(III)alamin + 2 triphosphate + oxidized [electron-transfer flavoprotein] + 3 H(+) [RHEA:28671]
  2 cob(II)yrinate a,c diamide + reduced [electron-transfer flavoprotein] + 2 ATP = 2 adenosylcob(III)yrinate a,c-diamide + 2 triphosphate + oxidized [electron-transfer flavoprotein] + 3 H(+) [RHEA:11528]
Step 5 of 7: adenosylcobinamide-phosphate guanylyltransferase (EC 2.7.7.62); adenosylcobinamide kinase (EC 2.7.1.156). Genes: SAMN05444003_1425 (A0A1M5NJB8)
  adenosylcob(III)inamide phosphate + GTP + H(+) = adenosylcob(III)inamide-GDP + diphosphate [RHEA:22712]
  adenosylcob(III)inamide + GTP = adenosylcob(III)inamide phosphate + GDP + H(+) [RHEA:15765]
  adenosylcob(III)inamide + ATP = adenosylcob(III)inamide phosphate + ADP + H(+) [RHEA:15769]
Step 7 of 7: adenosylcobinamide-GDP ribazoletransferase (EC 2.7.8.26). Genes: cobS (SAMN05444003_0108, A0A1M5L4V5)
  alpha-ribazole 5'-phosphate + adenosylcob(III)inamide-GDP = adenosylcob(III)alamin 5'-phosphate + GMP + H(+) [RHEA:23560]
  alpha-ribazole + adenosylcob(III)inamide-GDP = adenosylcob(III)alamin + GMP + H(+) [RHEA:16049]

Not placed at a step:
Other members. Genes: cobQ (SAMN05444003_0014, A0A1M5L095), SAMN05444003_0428 (A0A1M5LST2), SAMN05444003_1800 (A0A1M5PRC7), SAMN05444003_1802 (A0A1M5PRI9), SAMN05444003_1801 (A0A1M5PRK5), SAMN05444003_1804 (A0A1M5PRM4), SAMN05444003_1803 (A0A1M5PRR4), cobD (SAMN05444003_1811, A0A1M5PS91)
